Purine biosynthesis in Coxiella-like endosymbiont of Amblyomma americanum

Genome GCF_002850495.1 (Gammaproteobacteria); 14 of 20 orthologous groups present.

- PurF, Glutamine phosphoribosylpyrophosphate amidotransferase (COG0034; EC 2.4.2.14): B1F76_RS02405 (WP_039670068.1, 498 aa)
- PurD, Phosphoribosylamine-glycine ligase (COG0151; EC 6.3.4.13): B1F76_RS01855 (WP_039669986.1, 421 aa)
- PurN, Folate-dependent phosphoribosylglycinamide formyltransferase (COG0299; EC 2.1.2.2): B1F76_RS00340 (WP_039669778.1, 214 aa)
- PurL1, Phosphoribosylformylglycinamidine (FGAM) synthase, synthetase domain (COG0046; EC 6.3.5.3): B1F76_RS00945 (WP_148115099.1, 1315 aa)
- PurL2, Phosphoribosylformylglycinamidine (FGAM) synthase, glutamine amidotransferase domain (COG0047; EC 6.3.5.3): B1F76_RS00945 (WP_148115099.1, 1315 aa)
- PurM, Phosphoribosylaminoimidazole (AIR) synthetase (COG0150; EC 6.3.3.1): B1F76_RS00345 (WP_039669779.1, 346 aa)
- PurE, Phosphoribosylcarboxyaminoimidazole (NCAIR) mutase (COG0041; EC 5.4.99.18): B1F76_RS01215 (WP_039670210.1, 170 aa)
- PurC, Phosphoribosylaminoimidazole-succinocarboxamide (SAICAR) synthase (COG0152; EC 6.3.2.6): B1F76_RS02735 (WP_084588740.1, 239 aa)
- PurB, Adenylosuccinate lyase (COG0015; EC 4.3.2.2): B1F76_RS02295 (WP_039670049.1, 461 aa)
- PurH, Phosphoribosylaminoimidazolecarboxamide formyltransferase (AICAR transformylase) (COG0138; EC 2.1.2.3): B1F76_RS01885 (WP_039669990.1, 526 aa), B1F76_RS02085 (WP_039670020.1, 1077 aa)
- PurA, Adenylosuccinate synthase (COG0104; EC 6.3.4.4): B1F76_RS02525 (WP_039670080.1, 426 aa)
- GuaB, IMP dehydrogenase/GMP reductase (COG0516; EC 1.1.1.205): B1F76_RS02220 (WP_039670038.1, 489 aa)
- GuaA1, GMP synthase, glutamine amidotransferase domain (COG0518; EC 6.3.5.2): B1F76_RS02225 (WP_148115171.1, 526 aa)
- GuaA2, GMP synthase, PP-ATPase domain/subunit (COG0519; EC 6.3.5.2): B1F76_RS02225 (WP_148115171.1, 526 aa)
Not found in this genome: PurT (COG0027), PurU (COG0788), PurS (COG1828), PurK (COG0026), PurP (COG1759), PurO (COG3363)
